# Bacterial secretion system - Salimicrobium sp. PL1-032A
KEGG pathway sapl03070
Organism: Salimicrobium sp. PL1-032A (Prokaryotes > Bacteria > Bacilli > Salimicrobium)
Projected from a reference pathway through KEGG orthologs, so not all of it need apply to this organism.
Only part of this genome's gene assignments is listed here.
Class: Environmental Information Processing > Membrane transport

[Genes]
secA (U0355_04245): preprotein translocase subunit SecA [K03070; EC 7.4.2.8]
secE (U0355_00335): preprotein translocase subunit SecE [K03073]
secG (U0355_04550): preprotein translocase subunit SecG [K03075]
secY (U0355_00160): preprotein translocase subunit SecY [K03076]
ffh (U0355_07780): signal recognition particle subunit SRP54 [K03106; EC 3.6.5.4]
ftsY (U0355_07790): fused signal recognition particle receptor [K03110]
tatC (U0355_07195): sec-independent protein translocase protein TatC [K03118]
yajC (U0355_05955): preprotein translocase subunit YajC [K03210]
spoIIIJ (U0355_00900): YidC/Oxa1 family membrane protein insertase [K03217]
